Pathway: Dioxin degradation - Methyloraptor flagellatus
KEGG pathway mflg00621
Organism: Methyloraptor flagellatus (Prokaryotes > Bacteria > Alphaproteobacteria > Methyloraptor)
Projected from a reference pathway through KEGG orthologs, so not all of it need apply to this organism.
Only part of this genome's gene assignments is listed here.
Class: Metabolism > Xenobiotics biodegradation and metabolism

## Reactions
  2-Hydroxymuconate <=> gamma-Oxalocrotonate (R03966, EC 5.3.2.6). Catalysed by 4-oxalocrotonate tautomerase: ABS361_20820.
